Pathway: Terpenoid backbone biosynthesis - Tarenaya hassleriana (spider flower)
KEGG pathway thj00900
Organism: Tarenaya hassleriana (spider flower) (Eukaryotes > Plants > Eudicots > Caper family)
Genes are placed on KEGG's reference pathway by orthology. The organism may not use every step.
Class: Metabolism > Metabolism of terpenoids and polyketides

Terpenoids, also known as isoprenoids, are a large class of natural products consisting of isoprene (C5) units. There are two biosynthetic pathways, the mevalonate pathway and the non-mevalonate pathway or the MEP/DOXP pathway, for the terpenoid building blocks: isopentenyl diphosphate (IPP) and dimethylallyl diphosphate (DMAPP). The action of prenyltransferases then generates higher-order building blocks: geranyl diphosphate (GPP), farsenyl diphosphate (FPP), and geranylgeranyl diphosphate (GGPP), which are the precursors of monoterpenoids (C10), sesquiterpenoids (C15), and diterpenoids (C20), respectively. Condensation of these building blocks gives rise to the precursors of sterols (C30) and carotenoids (C40). The MEP/DOXP pathway is absent in higher animals and fungi, but in green plants the MEP/DOXP and mevalonate pathways co-exist in separate cellular compartments. The MEP/DOXP pathway, operating in the plastids, is responsible for the formation of essential oil monoterpenes and linalyl acetate, some sesquiterpenes, diterpenes, and carotenoids and phytol. The mevalonate pathway, operating in the cytosol, gives rise to triterpenes, sterols, and most sesquiterpenes.

C5 isoprenoid biosynthesis, non-mevalonate pathway (module M00096, complete in this genome)
Step 1: D-Glyceraldehyde 3-phosphate + Pyruvate <=> 1-Deoxy-D-xylulose 5-phosphate. Pyruvate + D-Glyceraldehyde 3-phosphate <=> 1-Deoxy-D-xylulose 5-phosphate + CO2 (R05636, EC 2.2.1.7). Catalysed by 1-deoxy-D-xylulose-5-phosphate synthase: 104799226, 104802565, 104820232, 104821763.
Step 2: 1-Deoxy-D-xylulose 5-phosphate => 2-C-Methyl-D-erythritol 4-phosphate. 2-C-Methyl-D-erythritol 4-phosphate + NADP+ <=> 1-Deoxy-D-xylulose 5-phosphate + NADPH + H+ (R05688, EC 1.1.1.267). Catalysed by 1-deoxy-D-xylulose-5-phosphate reductoisomerase: 104818235.
Step 3: 2-C-Methyl-D-erythritol 4-phosphate => 4-(Cytidine 5'-diphospho)-2-C-methyl-D-erythritol. 2-C-Methyl-D-erythritol 4-phosphate + CTP <=> 4-(Cytidine 5'-diphospho)-2-C-methyl-D-erythritol + Diphosphate (R05633, EC 2.7.7.60). Catalysed by 2-C-methyl-D-erythritol 4-phosphate cytidylyltransferase: 104801778.
Step 4: 4-(Cytidine 5'-diphospho)-2-C-methyl-D-erythritol => 2-Phospho-4-(cytidine 5'-diphospho)-2-C-methyl-D-erythritol. 4-(Cytidine 5'-diphospho)-2-C-methyl-D-erythritol + ATP <=> 2-Phospho-4-(cytidine 5'-diphospho)-2-C-methyl-D-erythritol + ADP (R05634, EC 2.7.1.148). Catalysed by 4-diphosphocytidyl-2-C-methyl-D-erythritol kinase: 104816956.
Step 5: 2-Phospho-4-(cytidine 5'-diphospho)-2-C-methyl-D-erythritol => 2-C-Methyl-D-erythritol 2,4-cyclodiphosphate. 2-Phospho-4-(cytidine 5'-diphospho)-2-C-methyl-D-erythritol <=> 2-C-Methyl-D-erythritol 2,4-cyclodiphosphate + CMP (R05637, EC 4.6.1.12). Catalysed by 2-C-methyl-D-erythritol 2,4-cyclodiphosphate synthase: 104809368, 104823600.
Step 6: 2-C-Methyl-D-erythritol 2,4-cyclodiphosphate => 1-Hydroxy-2-methyl-2-butenyl 4-diphosphate. 2-C-Methyl-D-erythritol 2,4-cyclodiphosphate + 2 Reduced ferredoxin <=> 1-Hydroxy-2-methyl-2-butenyl 4-diphosphate + H2O + 2 Oxidized ferredoxin (R08689, EC 1.17.7.1). Catalysed by (E)-4-hydroxy-3-methylbut-2-enyl-diphosphate synthase: 104810855. Alternatively: 1-Hydroxy-2-methyl-2-butenyl 4-diphosphate + H2O + Oxidized flavodoxin <=> 2-C-Methyl-D-erythritol 2,4-cyclodiphosphate + Reduced flavodoxin (R10859, EC 1.17.7.3). Catalysed by (E)-4-hydroxy-3-methylbut-2-enyl-diphosphate synthase: 104810855.
Step 7: 1-Hydroxy-2-methyl-2-butenyl 4-diphosphate => Isopentenyl diphosphate. 1-Hydroxy-2-methyl-2-butenyl 4-diphosphate + 2 Reduced ferredoxin + 2 H+ <=> Isopentenyl diphosphate + 2 Oxidized ferredoxin + H2O (R05884, EC 1.17.7.4). Catalysed by 4-hydroxy-3-methylbut-2-en-1-yl diphosphate reductase: 104804358, 104819599.
Step 8: Isopentenyl diphosphate <=> Dimethylallyl diphosphate (R01123, EC 5.3.3.2). Catalysed by isopentenyl-diphosphate Delta-isomerase: 104802955, 104820922.

C5 isoprenoid biosynthesis, mevalonate pathway (module M00095, complete in this genome)
Step 1: Acetyl-CoA <=> Acetoacetyl-CoA. 2 Acetyl-CoA <=> CoA + Acetoacetyl-CoA (R00238, EC 2.3.1.9). Catalysed by acetyl-CoA C-acetyltransferase: 104819035, 104812791.
Step 2: Acetoacetyl-CoA + Acetyl-CoA => (S)-3-Hydroxy-3-methylglutaryl-CoA. (S)-3-Hydroxy-3-methylglutaryl-CoA + CoA <=> Acetyl-CoA + H2O + Acetoacetyl-CoA (R01978, EC 2.3.3.10). Catalysed by hydroxymethylglutaryl-CoA synthase: 104809428, 104806363, 104814221.
Step 3: (S)-3-Hydroxy-3-methylglutaryl-CoA => (R)-Mevalonate. (R)-Mevalonate + CoA + 2 NADP+ <=> (S)-3-Hydroxy-3-methylglutaryl-CoA + 2 NADPH + 2 H+ (R02082, EC 1.1.1.34). Catalysed by hydroxymethylglutaryl-CoA reductase (NADPH): 104807413, 104809909, 104812013, 104819699.
Step 4: (R)-Mevalonate => (R)-5-Phosphomevalonate. ATP + (R)-Mevalonate <=> ADP + (R)-5-Phosphomevalonate (R02245, EC 2.7.1.36). Catalysed by mevalonate kinase: 104802807.
Step 5: (R)-5-Phosphomevalonate => (R)-5-Diphosphomevalonate. ATP + (R)-5-Phosphomevalonate <=> ADP + (R)-5-Diphosphomevalonate (R03245, EC 2.7.4.2). Catalysed by phosphomevalonate kinase: 104798509, 104814405.
Step 6: (R)-5-Diphosphomevalonate => Isopentenyl diphosphate. ATP + (R)-5-Diphosphomevalonate <=> ADP + Orthophosphate + Isopentenyl diphosphate + CO2 (R01121, EC 4.1.1.33). Catalysed by diphosphomevalonate decarboxylase: 104811335, 104824218.
Step 7: Isopentenyl diphosphate <=> Dimethylallyl diphosphate. Reaction R01123 (104802955, 104820922), as in step 8 of module M00096.

C10-C20 isoprenoid biosynthesis, bacteria (module M00364, complete in this genome)
Step 1: Dimethylallyl diphosphate + Isopentenyl diphosphate => Geranyl diphosphate. Dimethylallyl diphosphate + Isopentenyl diphosphate <=> Diphosphate + Geranyl diphosphate (R01658, EC 2.5.1.1). Catalysed by farnesyl diphosphate synthase: 104812789; geranylgeranyl diphosphate synthase, type II: 104807556, 104804224, 104804225, 104819809, 104822600; geranyl diphosphate synthase: 104814312, 104820661, 104820662, 104820663.
Step 2: Geranyl diphosphate + Isopentenyl diphosphate => trans,trans-Farnesyl diphosphate. Geranyl diphosphate + Isopentenyl diphosphate <=> Diphosphate + trans,trans-Farnesyl diphosphate (R02003, EC 2.5.1.10). Catalysed by farnesyl diphosphate synthase: 104812789; geranylgeranyl diphosphate synthase, type II: 104807556, 104804224, 104804225, 104819809, 104822600.
Step 3: trans,trans-Farnesyl diphosphate + Isopentenyl diphosphate => Geranylgeranyl diphosphate. trans,trans-Farnesyl diphosphate + Isopentenyl diphosphate <=> Diphosphate + Geranylgeranyl diphosphate (R02061, EC 2.5.1.29). Catalysed by geranylgeranyl diphosphate synthase, type II: 104807556, 104804224, 104804225, 104819809, 104822600.

Further reactions
Isopentenyl phosphate => Isopentenyl diphosphate. ATP + Isopentenyl phosphate <=> ADP + Isopentenyl diphosphate (R10093, EC 2.7.4.26). Catalysed by isopentenyl phosphate kinase: 104808621.
Dimethylallyl diphosphate => Isoprene. Dimethylallyl diphosphate <=> Isoprene + Diphosphate (R08199, EC 4.2.3.27). Catalysed by isoprene synthase: 104813173, 104817852, 104809623, 104814037.
1-Hydroxy-2-methyl-2-butenyl 4-diphosphate => Dimethylallyl diphosphate. Dimethylallyl diphosphate + 2 Oxidized ferredoxin + H2O <=> 1-Hydroxy-2-methyl-2-butenyl 4-diphosphate + 2 Reduced ferredoxin + 2 H+ (R08210, EC 1.17.7.4). Catalysed by 4-hydroxy-3-methylbut-2-en-1-yl diphosphate reductase: 104804358, 104819599.
Geranyl diphosphate => all-trans-Nonaprenyl diphosphate. Geranyl diphosphate + 7 Isopentenyl diphosphate <=> all-trans-Nonaprenyl diphosphate + 7 Diphosphate (R09250, EC 2.5.1.84). Catalysed by all-trans-nonaprenyl-diphosphate synthase: 104810419, 104813987, 104822586, 104812299.
trans,trans-Farnesyl diphosphate => ditrans,polycis-Polyprenyl diphosphate. trans,trans-Farnesyl diphosphate + n Isopentenyl diphosphate <=> ditrans,polycis-Polyprenyl diphosphate + n Diphosphate (R05556, EC 2.5.1.87). Catalysed by ditrans,polycis-polyprenyl diphosphate synthase: 104799398, 104799399, 104807430, 104818761, 104823527.
(2E,6E)-Farnesol => trans,trans-Farnesyl phosphate. (2E,6E)-Farnesol + CTP <=> trans,trans-Farnesyl phosphate + CDP (R09849, EC 2.7.1.216). Catalysed by farnesol kinase: 104799389, 104799865.
trans,trans-Farnesyl diphosphate => S-Farnesyl protein. trans,trans-Farnesyl diphosphate + Protein-cysteine <=> S-Farnesyl protein + Diphosphate (R09844, EC 2.5.1.58). Catalysed by protein farnesyltransferase subunit beta: 104805397; protein farnesyltransferase/geranylgeranyltransferase type-1 subunit alpha: 104803670.
S-Farnesyl protein => Protein C-terminal S-farnesyl-L-cysteine. S-Farnesyl protein + H2O <=> Protein C-terminal S-farnesyl-L-cysteine + Peptide (R09845, EC 3.4.24.84). Catalysed by STE24 endopeptidase: 104825858, 104817033; intramembrane prenyl-peptidase: 104807091.
Protein C-terminal S-farnesyl-L-cysteine => Protein C-terminal S-farnesyl-L-cysteine methyl ester. S-Adenosyl-L-methionine + Protein C-terminal S-farnesyl-L-cysteine <=> S-Adenosyl-L-homocysteine + Protein C-terminal S-farnesyl-L-cysteine methyl ester (R04496, EC 2.1.1.100). Catalysed by protein-S-isoprenylcysteine O-methyltransferase: 104800704.
Protein C-terminal S-farnesyl-L-cysteine methyl ester => Protein C-terminal S-farnesyl-L-cysteine. Protein C-terminal S-farnesyl-L-cysteine + Methanol <=> Protein C-terminal S-farnesyl-L-cysteine methyl ester + H2O (R09846, EC 3.1.1.-). Catalysed by prenylcysteine alpha-carboxyl methylesterase: 104820970, 104821972.
Farnesylcysteine => 2-trans,6-trans-Farnesal. Farnesylcysteine + Oxygen + H2O <=> 2-trans,6-trans-Farnesal + L-Cysteine + Hydrogen peroxide (R09562, EC 1.8.3.5, 1.8.3.6). Catalysed by prenylcysteine oxidase / farnesylcysteine lyase: 104818420, 104819345.
(2E,6E)-Farnesol <=> 2-trans,6-trans-Farnesal. (2E,6E)-Farnesol + NAD+ <=> 2-trans,6-trans-Farnesal + NADH + H+ (R10412, EC 1.1.1.354). Catalysed by NAD+-dependent farnesol dehydrogenase: 104819464.
Geranylgeranyl diphosphate => Phytyl diphosphate. Geranylgeranyl diphosphate + 3 H+ + 3 NADPH <=> Phytyl diphosphate + 3 NADP+ (R02063, EC 1.3.1.83). Catalysed by geranylgeranyl diphosphate/geranylgeranyl-bacteriochlorophyllide a reductase: 104813881.
Geranylgeranyl diphosphate => all-trans-Nonaprenyl diphosphate. Geranylgeranyl diphosphate + 5 Isopentenyl diphosphate <=> all-trans-Nonaprenyl diphosphate + 5 Diphosphate (R09251, EC 2.5.1.85). Catalysed by all-trans-nonaprenyl-diphosphate synthase: 104810419, 104813987, 104822586, 104812299.

Modules complete in this genome
C10-C20 isoprenoid biosynthesis, bacteria (M00364)
C10-C20 isoprenoid biosynthesis, plants (M00366)
C5 isoprenoid biosynthesis, mevalonate pathway (M00095)
C5 isoprenoid biosynthesis, non-mevalonate pathway (M00096)
